MapMan bin: Protein translocation > chloroplast > outer envelope TOC translocation system > regulatory kinase (KOG1)
Species: Secale cereale
Database: MapMan bin assignment (PLAZA 5.0)
Identifier: 23.1.2.6
Parent bin: Protein translocation > chloroplast > outer envelope TOC translocation system

Genes assigned to this bin (2):
- GWHGASIY036228
- GWHGASIY036474
